Pathway: Lysine degradation - Lactobacillus xylocopicola
KEGG pathway lxo00310
Organism: Lactobacillus xylocopicola (Prokaryotes > Bacteria > Bacilli > Lactobacillus)
Genes are placed on KEGG's reference pathway by orthology. The organism may not use every step.
Class: Metabolism > Amino acid metabolism

Reactions
- 5-Oxopentanoate <=> Glutarate. 5-Oxopentanoate + NAD+ + H2O <=> Glutarate + NADH + H+ (R02401, EC 1.2.1.20). Catalysed by succinate-semialdehyde dehydrogenase / glutarate-semialdehyde dehydrogenase: ssdh (KIM322_02700).
- Acetoacetyl-CoA => Acetyl-CoA. 2 Acetyl-CoA <=> CoA + Acetoacetyl-CoA (R00238, EC 2.3.1.9). Catalysed by acetyl-CoA C-acetyltransferase: thil (KIM322_04580).
- L-Lysine <=> D-Lysine (R00460, EC 5.1.1.10). Catalysed by amino-acid racemase: KIM322_00430.
